# Vesicle trafficking > post-Golgi trafficking > vesicle tethering > RAB-GTPase activities > H-class RAB GTPase

Organism: Triticum turgidum
Source: MapMan bin assignment (PLAZA 5.0)

Genes assigned to this bin (2):
- TRITD2Av1G112560
- TRITD2Bv1G113900

Identifier: 22.3.4.1.8
Parent bin: Vesicle trafficking > post-Golgi trafficking > vesicle tethering > RAB-GTPase activities
